cholesterol biosynthesis (plants, early side-chain reductase)

Organism: Helianthus annuus
Source: SunflowerCyc enzyme list, placed on PMN pathways by enzyme name (computationally predicted pathway/genome database)

Identifier: PWY18C3-1
Pathway class: Sterol Biosynthesis
Linked pathways: cycloartenol -> cycloartenol biosynthesis; cholesterol -> solasodine and soladulcidine biosynthesis
Expected taxonomic range: Viridiplantae
Expected taxonomic range: Viridiplantae
References: PMID 4207200, 10852933, 25556315, 11393511, 20935049, 11125077, 11519011, 12692338, 12226510, 23717318, 17157337, 16298403, 23788733, 22180624, 17090106, 23473422, 21902244, 26671544, 26276843, 8031136, 21147141, 26876023, 28005066, 25217510

Summary (from the reference record of this pathway):
Until recently the biosynthesis of cholesterol in plants was poorly understood and only a few enzymes involved in this pathway had been characterized [PMID 25217510]. On the other hand, this pathway has been elucidated in much more detail in animals (see for instance superpathway of cholesterol biosynthesis) [PMID 21902244]. Cholesterol has been found in plants at much lower concentrations than in animals, i.e. 1-2% of the total sterols but can accumulate to significant higher levels in Solanaceae. The more prominent sterols in plants, which have been investigated in more detail are the phytosterols (C24-alkylsterols), (see phytosterol biosynthesis (plants)). The observation that cholesterol level and steroidal glycoalkaloid biosynthesis in potato appeared to be connected confirmed previous results and laid the foundation to studies that implicated the involvement of cholesterol in the biosynthesis of steroidal glycoalkaloids [PMID 23473422]. Because of their adverse effects in human diet steroidal glycoalkaloids are considered a health threat [PMID 17090106], a fact which in view of the advantageous pharmaceutical properties of steroidal glycoalkaloids resulted in considerable efforts to elucidate the underlying pathways of cholesterol, α-tomatine in tomato (see solasodine and soladulcidine biosynthesis, α-tomatine biosynthesis) [PMID 22180624, 23788733] and α-chaconine and α-solanine in potato (see α-solanine/α-chaconine biosynthesis) [PMID 16298403, 17157337]. Furthermore, cholesterol is an important component of membranes and protective surface layers and gives rise to phytoecdysteroids [PMID 11393511, 25556315]. The finding that cholesterol is usually present in plants in only diminutive amounts but rises to significant higher levels in members of the Solaneceae family suggests that the biosynthesis of cholesterol in those species might be distinct from that of other plants. For instance, in Nicotiana benthamiana the level of cholesterol reaches up to 12% of the total sterols in this plant [PMID 26671544]. The cholesterol biosynthetic pathway is the gateway to various steroids and vitamins, e.g. vitamin D3 (see vitamin D3 biosynthesis) [PMID 23717318]. Metabolic intermediates such as cycloartenol and desmosterol are branching points that either give way to plant C-24 alkylsterols (see phytosterol biosynthesis (plants)) or cholesterol. That depends on the activity of basically two enzymes competing for those substrates, i.e. the sterol C-24 methyltransferase 1 which steers the flux of carbon towards C-24 alkylsterols and in doing so lowers cholesterol biosynthesis [PMID 10852933, 12226510, 12692338] and the sterol side chain reductase (SSR2) which has been shown to form respective precursor and cholesterol by reducing the side chain of cycloartenol and desmosterol [PMID 25217510]. Using the human 24-dehydrocholesterol reductase (DHCR24) [PMID 11519011] as probe and performing an blast against the potato unigene database [PMID 11125077] and the tomato database [PMID 20935049] resulted in the identification of cDNA's (SSR2s) which encoded sterol side chain reductases in potato and tomato able to carry out the reduction of cycloartenol to form cycloartanol and desmosterol to yield cholesterol, respectively [PMID 25217510]. The SSR2 cDNA of tomato was then used in a similar fashion to identify the entire set of cholesterogenesis genes in Solanum lycopersicum and Nicotiana benthamiana, and translating this information into the reaction sequence required for the biosynthesis of cholesterol in plants [PMID 28005066, 26876023]. It was found that the catalyzing proteins of this pathway often are promiscuous and are active in related pathways such as phytosterol biosynthesis (plants) as well. This is in accordance with the evolutionary 'patchwork' hypothesis, proposing that ancestral enzymes with low substrate specificity develop narrower specificities through duplication and diversification over time, which eventually result in the genesis of new pathways with enzymes of new catalytic properties [PMID 4207200, 26276843]. This is exemplified by the C4-demethylation complex formed by sterol methyl oxidases (SMO's), 3β-hydroxysteroid dehydrogenase/C4-decarboxylase (3βHSD), and 3-oxosteroid reductase (SDR) [PMID 8031136, 21902244, 21147141]. In the cholesterol biosynthesis (plants) the tomato and Nicotiana benthamiana SMO3 and 4 encoded proteins have been found to be specific for this pathway, whereas the SMO1 and 2 encoded proteins are catalyzing reactions in the phytosterol biosynthesis (plants). Since both groups of SMO's are in a multi-enzyme complex with the promiscuous 3βHSD and SDR encoded proteins, the specificity of the SMO's determines in what pathway, cholesterol biosynthesis (plants) or phytosterol biosynthesis (plants), those enzyme complexes operate [PMID 28005066, 26876023].

Steps:
1. cycloartenol + NADPH + H+ => 24(25)-dihydrocycloartenol + NADP+ (EC 1.3.1.72; RXN-4282)
   no enzyme is linked to this step in the database
2. 24(25)-dihydrocycloartenol + 6 ferrocytochrome b5 + 3 dioxygen + 5 H+ => (3β,9β)-4α-demethyl-4α-carboxy-9,19-cyclolanost-3-ol + 6 ferricytochrome b5 + 4 H2O (EC 1.14.18.9; RXN-20433)
   no enzyme is linked to this step in the database
3. (3β,9β)-4α-demethyl-4α-carboxy-9,19-cyclolanost-3-ol + NAD+ => 31-norcycloartanone + NADH + CO2 (EC 1.1.1.418; RXN-20434)
   no enzyme is linked to this step in the database
4. 31-norcycloartanone + NADPH + H+ => 31-norcycloartanol + NADP+ (EC 1.1.1.270; RXN-20435)
   no enzyme is linked to this step in the database
5. 31-norcycloartanol => 4α,14α-dimethyl-cholesta-8-enol (EC 5.5.1.9; RXN-20436)
   no enzyme is linked to this step in the database
6. 4α,14α-dimethyl-cholesta-8-enol + 3 dioxygen + 3 reduced [NADPH-hemoprotein reductase] => 4α-methyl-cholesta-8,14-dienol + formate + 4 H2O + 3 oxidized [NADPH-hemoprotein reductase] + H+ (EC 1.14.14.154; RXN-20438)
   no enzyme is linked to this step in the database
7. 4α-methyl-cholesta-8,14-dienol + NADPH + H+ => 4α-methyl-cholesta-8-enol + NADP+ (EC 1.3.1.70; RXN-20439)
   no enzyme is linked to this step in the database
8. 4α-methyl-cholesta-8-enol <=> 4α-methyl-5α-cholest-7-en-3β-ol (EC 5.3.3.5; RXN-4286)
   no enzyme is linked to this step in the database
9. 4α-methyl-5α-cholest-7-en-3β-ol + 6 ferrocytochrome b5 + 3 dioxygen + 5 H+ => 4α-carboxy-5α-cholest-7-en-3β-ol + 6 ferricytochrome b5 + 4 H2O (EC 1.14.18.M9; RXN-20440)
   no enzyme is linked to this step in the database
10. 4α-carboxy-5α-cholest-7-en-3β-ol + NAD+ => lathosterone + NADH + CO2 (EC 1.1.1.418; RXN-20441)
   no enzyme is linked to this step in the database
11. lathosterone + NADPH + H+ => lathosterol + NADP+ (EC 1.1.1.270; RXN-20442)
   no enzyme is linked to this step in the database
12. lathosterol + 2 ferrocytochrome b5 + dioxygen + 2 H+ => 7-dehydrocholesterol + 2 ferricytochrome b5 + 2 H2O (EC 1.14.19.20; 1.14.21.6-RXN)
   no enzyme is linked to this step in the database
13. 7-dehydrocholesterol + NADPH + H+ => cholesterol + NADP+ (EC 1.3.1.21; RXN66-323)
   enzyme: 7-dehydrocholesterol reductase, encoded by HanXRQChr12g0359701, HanXRQChr08g0213091, HanXRQChr10g0311191

Genes (3): HanXRQChr12g0359701, HanXRQChr08g0213091, HanXRQChr10g0311191
